One subsystem of EMBL GEMs Rhodoblastus acidophilus DSM 137, a genome-scale metabolic model of Rhodoblastus acidophilus DSM 137: 6 reactions and 8 genes.
The model file names no subsystems; reactions are grouped by the subsystem or pathway that their identifiers have in BiGG, VMH, KEGG or MetaCyc, so a group may be only a fragment of its pathway.

1. Malate synthase, EC 2.3.3.9
   Acetyl-CoA + Glyoxylate + H2O => Coenzyme A + H+ + L-Malate  (cytosol)
   Genes: WP_088520197.1

2. Malic enzyme (NADP), EC 1.1.1.40
   L-Malate + Nicotinamide adenine dinucleotide phosphate => CO2 + Nicotinamide adenine dinucleotide phosphate - reduced + Pyruvate  (cytosol)
   Genes: WP_088520548.1 or WP_088520881.1

3. Inorganic diphosphatase, EC 3.6.1.1
   H2O + Diphosphate => H+ + 2 Phosphate  (cytosol)
   Genes: WP_088520636.1 or WP_088520928.1 or WP_088522554.1

4. Inorganic triphosphatase, EC 3.6.1.25
   H2O + Inorganic triphosphate => H+ + Phosphate + Diphosphate  (cytosol)
   Genes: WP_088520636.1 or WP_088522554.1

5. Phosphoenolpyruvate carboxylase, EC 4.1.1.31
   CO2 + H2O + Phosphoenolpyruvate => H+ + Oxaloacetate + Phosphate  (cytosol)
   Genes: WP_088519252.1

6. Phosphoenolpyruvate carboxykinase, EC 4.1.1.49
   ATP + Oxaloacetate => ADP + CO2 + Phosphoenolpyruvate  (cytosol)
   Genes: WP_088521907.1

Subsystem: Anaplerotic Reactions